One subsystem of EMBL GEMs Corynebacterium testudinoris DSM 44614, a genome-scale metabolic model of Corynebacterium testudinoris DSM 44614: 3 reactions and 4 genes.
The model file names no subsystems; reactions are grouped by the subsystem or pathway that their identifiers have in BiGG, VMH, KEGG or MetaCyc, so a group may be only a fragment of its pathway.

1. L-alanine dehydrogenase, EC 1.4.1.1
   L-Alanine + H2O + NAD+ → H+ + NADH + Ammonium + Pyruvate  (cytosol)
   Genes: WP_047253659.1

2. PUTA3, EC 1.2.1.88
   L-Glutamate 5-semialdehyde + H2O + NAD+ → L-Glutamate + 2 H+ + NADH  (cytosol)
   Genes: WP_047253931.1

3. Ornithine transacetylase, EC 2.3.1.35
   N2-Acetyl-L-ornithine + L-Glutamate ⇌ N-Acetyl-L-glutamate + Ornithine  (cytosol)
   Genes: WP_047252435.1 or WP_047252988.1

Subsystem: Amino Acid Metabolism